Organism: Rattus norvegicus (translated from human by orthology)

Regulation collected from pathway and interaction resources:
A6K2T4 induces transcription of [this gene product] [ARACNe-GTEx, ENCODE-distal, ENCODE-proximal, KEGG, TRRUST, DoRothEA confidence A; PMID 11258423, 7495736]
Rfxank induces transcription of [this gene product] [TRRUST; PMID 11258423]
Rfxap induces transcription of [this gene product] [TRRUST; PMID 11258423]
Binding partners, no direction known: A0A023IKG5 [HINT, HPRD, InnateDB, Macrophage; PMID 21131964, 23260142, 11070170, 8574855, 9371817, 14966190]; A0A8I5ZQ79 [HINT, HPRD, InnateDB, Lit-BM-17, Macrophage; PMID 21131964, 23260142, 11070170, 14966190]; A0A8I6ANG9 [DIP, HINT, HPRD, IntAct, Macrophage, SPIKE; PMID 9768757, 16547258, 21131964, 23222639, 23260142, 8139690, 8574855, 11606727, 14966190]; RT1-DOa [HINT, HPRD, Macrophage; PMID 23222639, 9311912, 14966190]

Target: A0A023IKC6
Identifier: A0A023IKC6